Bacteriochlorophyll biosynthesis in Chloroflexus aurantiacus J-10-fl

Class: Porphyrin-containing compound metabolism. Proteins placed by automatic annotation (unreviewed entries).

Member: magnesium chelatase (EC 6.6.1.1). Genes: Caur_0419 (A9WDR3), Caur_0420 (A9WDR4)
  protoporphyrin IX + Mg(2+) + ATP + H2O = Mg-protoporphyrin IX + ADP + phosphate + 3 H(+) [RHEA:13961]
Member: chlorophyllide a reductase (EC 1.3.7.15). Genes: Caur_3806 (A9WCM2)
  bacteriochlorophyllide a + 2 oxidized [2Fe-2S]-[ferredoxin] + ADP + phosphate = 3-acetyl-3-devinylchlorophyllide a + 2 reduced [2Fe-2S]-[ferredoxin] + ATP + H2O + H(+) [RHEA:48944]
  3-deacetyl-3-(1-hydroxyethyl)bacteriochlorophyllide a + 2 oxidized [2Fe-2S]-[ferredoxin] + ADP + phosphate = 3-devinyl-3-(1-hydroxyethyl)chlorophyllide a + 2 reduced [2Fe-2S]-[ferredoxin] + ATP + H2O + H(+) [RHEA:48948]
  3-deacetyl-3-vinylbacteriochlorophyllide a + 2 oxidized [2Fe-2S]-[ferredoxin] + ADP + phosphate = chlorophyllide a + 2 reduced [2Fe-2S]-[ferredoxin] + ATP + H2O + H(+) [RHEA:37051]
